Amino sugar and nucleotide sugar metabolism in Streptococcus periodonticum
Subsystem of 2490633.3 (emmamglass/ProbioticsAndWomensHealth), a genome-scale metabolic model of Streptococcus periodonticum. It holds 14 reactions and 16 genes.
The model file names no subsystems; reactions are grouped by the subsystem or pathway that their identifiers have in BiGG, VMH, KEGG or MetaCyc, so a group may be only a fragment of its pathway.
Gene identifiers with a prefix, such as spei:EHW89_00460, appear to be sequence matches in KEGG and can belong to other species.

1. N-Acetylneuraminate pyruvate-lyase (N-acetyl-D-mannosamine-forming), EC 4.1.3.3
   5-acetamido-3,5-dideoxy-D-glycero-beta-D-galacto-non-2-ulopyranosonate <-> N-Acetyl-D-mannosamine + Pyruvate  (cytosol)
   Genes: spei:EHW89_00460

2. chitobiose N-acetylglucosaminohydrolase, EC 3.2.1.52
   Chitobiose + H2O <-> 2 N-Acetyl-beta-D-glucosamine  (cytosol)
   Genes: rmr:Rmar_0925 or fbe:FF125_09250

3. acetyl-CoA:UDP-4-amino-4,6-dideoxy-N-acetyl-beta-L-altrosamine 4-N-acetyltransferase, EC 2.3.1.-, 2.3.1.202
   UDP-2-acetamido-4-amino-2,4,6-trideoxy-beta-L-altrose + Acetyl-CoA -> UDP-2,4-bis(acetamido)-2,4,6-trideoxy-beta-L-altropyranose + CoA + H+  (cytosol)
   Genes: chv:CHELV3228_1545

4. UDP-N-acetylmuramate:NADP+ oxidoreductase, EC 1.1.1.158, 1.3.1.98
   NADP + UDP-MurNAc <-> NADPH + H+ + UDP-N-acetylglucosamine enolpyruvate  (cytosol)
   Genes: spei:EHW89_03530

5. UDP-N-acetylmuramate:NADP+ oxidoreductase, EC 1.1.1.158, 1.3.1.98
   UDP-MurNAc + NAD <-> NADH + H+ + UDP-N-acetylglucosamine enolpyruvate  (cytosol)
   Genes: spei:EHW89_03530

6. Udp-N-Acetylglucosamine Diphosphorylase, EC 2.7.7.23
   UTP + N-Acetyl-D-glucosamine1-phosphate <-> UDP-N-acetylglucosamine + PPi  (cytosol)
   Genes: spei:EHW89_02510

7. UDP-N-acetyl-D-glucosamine 2-epimerase, EC 5.1.3.14
   UDP-N-acetylglucosamine <-> UDP-N-acetyl-D-mannosamine  (cytosol)
   Genes: spei:EHW89_08630 or spei:EHW89_07440

8. Phosphoenolpyruvate:Udp-N-Acetyl-D-Glucosamine 1-Carboxyvinyl-Transferase, EC 2.5.1.7
   UDP-N-acetylglucosamine + Phosphoenolpyruvate -> UDP-N-acetylglucosamine enolpyruvate + Phosphate  (cytosol)
   Genes: bgg:CFK41_07915 or spei:EHW89_04085 or spei:EHW89_03015

9. Glucosamine-1-Phosphate N-Acetyltransferase, EC 2.3.1.157
   D-Glucosamine1-phosphate + Acetyl-CoA -> CoA + H+ + N-Acetyl-D-glucosamine1-phosphate  (cytosol)
   Genes: spei:EHW89_02510

10. Glucosamine-Phosphate N-Acetyltransferase, EC 2.3.1.4
   Acetyl-CoA + D-Glucosamine phosphate -> N-Acetyl-D-glucosamine 6-phosphate + CoA + H+  (cytosol)
   Genes: nct:NMSP_1133

11. N-Acetyl-D-glucosamine-6-phosphate amidohydrolase, EC 3.5.1.25
   H2O + N-Acetyl-D-glucosamine 6-phosphate <-> Acetate + D-Glucosamine phosphate  (cytosol)
   Genes: spei:EHW89_01575

12. D-Glucosamine-6-Phosphate Aminohydrolase (Ketol Isomerizing), EC 3.5.99.6
   H2O + D-Glucosamine phosphate <-> NH3 + 6-O-phosphonato-beta-D-fructofuranose  (cytosol)
   Genes: spei:EHW89_02680

13. Phosphoglucosamine Mutase, EC 5.4.2.10
   D-Glucosamine phosphate <-> D-Glucosamine1-phosphate  (cytosol)
   Genes: spei:EHW89_03430

14. N-Acetyl-D-glucosamine 6-phosphate 2-epimerase, EC 5.1.3.9
   N-Acetyl-D-glucosamine 6-phosphate <-> N-Acetylmannosamine 6-phosphate  (cytosol)
   Genes: spei:EHW89_00430